Organism: Legionella parisiensis. Proteins placed by automatic annotation (unreviewed entries).

Sub-pathway: AMP from ADP
Step 1 of 1: adenylate kinase (EC 2.7.4.3). Genes: adk (lpari_00635, A0A1E5JV33)
  AMP + ATP = 2 ADP [RHEA:12973]

Pathway: AMP biosynthesis via salvage pathway (purine metabolism) in Legionella parisiensis.
